Lipid IV(A) biosynthesis in Chrysochromulina tobinii

Class: Glycolipid biosynthesis. Proteins placed by automatic annotation (unreviewed entries).

Sub-pathway: lipid IV(A) from (3R)-3-hydroxytetradecanoyl-[acyl-carrier-protein] and UDP-N-acetyl-alpha-D-glucosamine
Step 2 of 6: UDP-3-O-acyl-N-acetylglucosamine deacetylase (EC 3.5.1.108). Genes: Ctob_004623 (A0A0M0JY03)
  a UDP-3-O-[(3R)-3-hydroxyacyl]-N-acetyl-alpha-D-glucosamine + H2O = a UDP-3-O-[(3R)-3-hydroxyacyl]-alpha-D-glucosamine + acetate [RHEA:67816]
